Organism: Nocardioides daedukensis. Proteins placed by automatic annotation (unreviewed entries).

Member: D-alanine--D-alanine ligase (EC 6.3.2.4). Genes: ddl (BJ980_001108, A0A7Y9UVN9)
  2 D-alanine + ATP = D-alanyl-D-alanine + ADP + phosphate + H(+) [RHEA:11224]
Member: UDP-N-acetylmuramate dehydrogenase (EC 1.3.1.98). Genes: murB (BJ980_001737, A0A7Y9UTQ2)
  UDP-N-acetyl-alpha-D-muramate + NADP(+) = UDP-N-acetyl-3-O-(1-carboxyvinyl)-alpha-D-glucosamine + NADPH + H(+) [RHEA:12248]
Member: glutamate racemase (EC 5.1.1.3). Genes: murI (BJ980_001277, A0A7Y9RZU1)
  L-glutamate = D-glutamate [RHEA:12813]
Member: UDP-N-acetylmuramoyl-L-alanine--D-glutamate ligase (EC 6.3.2.9). Genes: murD (BJ980_000896, A0A7Y9UMX8)
  UDP-N-acetyl-alpha-D-muramoyl-L-alanine + D-glutamate + ATP = UDP-N-acetyl-alpha-D-muramoyl-L-alanyl-D-glutamate + ADP + phosphate + H(+) [RHEA:16429]
Member: UDP-N-acetylmuramate--L-alanine ligase (EC 6.3.2.8). Genes: murC (BJ980_000893, A0A7Y9RXB1)
  UDP-N-acetyl-alpha-D-muramate + L-alanine + ATP = UDP-N-acetyl-alpha-D-muramoyl-L-alanine + ADP + phosphate + H(+) [RHEA:23372]
Member: UDP-N-acetylmuramoyl-L-alanyl-D-glutamate--2,6-diaminopimelate ligase (EC 6.3.2.13). Genes: murE (BJ980_000899, A0A7Y9RYW4)
  UDP-N-acetyl-alpha-D-muramoyl-L-alanyl-D-glutamate + meso-2,6-diaminopimelate + ATP = UDP-N-acetyl-alpha-D-muramoyl-L-alanyl-gamma-D-glutamyl-meso-2,6-diaminopimelate + ADP + phosphate + H(+) [RHEA:23676]
Member: UDP-N-acetylmuramoyl-tripeptide--D-alanyl-D-alanine ligase (EC 6.3.2.10). Genes: murF (BJ980_000898, A0A7Y9UVM5)
  D-alanyl-D-alanine + UDP-N-acetyl-alpha-D-muramoyl-L-alanyl-gamma-D-glutamyl-meso-2,6-diaminopimelate + ATP = UDP-N-acetyl-alpha-D-muramoyl-L-alanyl-gamma-D-glutamyl-meso-2,6-diaminopimeloyl-D-alanyl-D-alanine + ADP + phosphate + H(+) [RHEA:28374]
Member: phospho-N-acetylmuramoyl-pentapeptide-transferase (EC 2.7.8.13). Genes: mraY (BJ980_000897, A0A7Y9UTE2)
  UDP-N-acetyl-alpha-D-muramoyl-L-alanyl-gamma-D-glutamyl-meso-2,6-diaminopimeloyl-D-alanyl-D-alanine + di-trans,octa-cis-undecaprenyl phosphate = di-trans,octa-cis-undecaprenyl diphospho-N-acetyl-alpha-D-muramoyl-L-alanyl-D-glutamyl-meso-2,6-diaminopimeloyl-D-alanyl-D-alanine + UMP [RHEA:28386]
Member: undecaprenyldiphospho-muramoylpentapeptide beta-N-acetylglucosaminyltransferase (EC 2.4.1.227). Genes: murG (BJ980_000894, A0A7Y9UPW8)
  di-trans,octa-cis-undecaprenyl diphospho-N-acetyl-alpha-D-muramoyl-L-alanyl-D-glutamyl-meso-2,6-diaminopimeloyl-D-alanyl-D-alanine + UDP-N-acetyl-alpha-D-glucosamine = di-trans,octa-cis-undecaprenyl diphospho-[N-acetyl-alpha-D-glucosaminyl-(1->4)]-N-acetyl-alpha-D-muramoyl-L-alanyl-D-glutamyl-meso-2,6-diaminopimeloyl-D-alanyl-D-alanine + UDP + H(+) [RHEA:31227]
Other members. Genes: BJ980_000977 (A0A7Y9RZ86), BJ980_003406 (A0A7Y9S5R9), BJ980_000732 (A0A7Y9UTC1), BJ980_001782 (A0A7Y9UTQ8)

Pathway: peptidoglycan biosynthesis (cell wall biogenesis) in Nocardioides daedukensis.
